Organism: Collinsella aerofaciens ATCC 25986. Proteins placed by automatic annotation (unreviewed entries).

Sub-pathway: sn-glycerol 3-phosphate from glycerol
Step 1 of 1: glycerol kinase (EC 2.7.1.30). Genes: glpK (GXM19_07175, A4EBG1)
  glycerol + ATP = sn-glycerol 3-phosphate + ADP + H(+) [RHEA:21644]

Pathway: glycerol degradation via glycerol kinase pathway (polyol metabolism) in Collinsella aerofaciens ATCC 25986.
